One subsystem of AGORA2 Photorhabdus luminescens H1 H1 C1, a genome-scale metabolic model of Photorhabdus luminescens H1 H1 C1, version 2.01: 18 reactions and 10 genes.
Reactions are grouped by the subsystem they have in other AGORA2 strains.

- Glyceraldehyde 3-phosphate + H+ + Pyruvate => CO2 + 1-deoxy-D-xylulose 5-phosphate in the cytoplasm. 1-deoxy-D-xylulose 5-phosphate synthase (EC 4.1.3.37), encoded by C6H66_RS00160. MetaNetX MNXR55306.
- 1-deoxy-D-xylulose 5-phosphate + H+ + NADPH <=> 2-C-methyl-D-erythritol 4-phosphate + NADP+ in the cytoplasm. 1-deoxy-D-xylulose reductoisomerase, reversible (EC 1.1.1.267), encoded by C6H66_RS07855. MetaNetX MNXR1818.
- 2-C-methyl-D-erythritol 4-phosphate + CTP + H+ => 4-(cytidine 5-diphospho)-2-C-methyl-D-erythritol + Diphosphate in the cytoplasm. 2-C-methyl-D-erythritol 4-phosphate cytidylyltransferase (EC 2.7.7.60), encoded by C6H66_RS13065. MetaNetX MNXR69431.
- 4-(cytidine 5-diphospho)-2-C-methyl-D-erythritol + ATP => 2-phospho-4-(cytidine 5-diphospho)-2-C-methyl-D-erythritol + ADP + H+ in the cytoplasm. 4-(cytidine 5-diphospho)-2-C-methyl-D-erythritol kinase (EC 2.7.1.148), encoded by C6H66_RS21705. MetaNetX MNXR1102.
- 2-phospho-4-(cytidine 5-diphospho)-2-C-methyl-D-erythritol => 2-C-methyl-D-erythritol 2,4-cyclodiphosphate + CMP in the cytoplasm. 2-C-methyl-D-erythritol 2,4-cyclodiphosphate synthase (EC 4.6.1.12), encoded by C6H66_RS13070. MetaNetX MNXR3474.
- 2-C-methyl-D-erythritol 2,4-cyclodiphosphate + NADH => 1-hydroxy-2-methyl-2-(E)-butenyl 4-diphosphate + H2O + NAD+ in the cytoplasm. 2C-methyl-D-erythritol 2,4 cyclodiphosphate dehydratase (EC 1.17.7.1), encoded by C6H66_RS14095. MetaNetX MNXR55700.
- 1-hydroxy-2-methyl-2-(E)-butenyl 4-diphosphate + H+ + NADH => Dimethylallyl diphosphate + H2O + NAD+ in the cytoplasm. 1-hydroxy-2-methyl-2-(E)-butenyl 4-diphosphate reductase (dmpp) (EC 1.17.1.2), encoded by C6H66_RS07440. MetaNetX MNXR68731.
- 1-hydroxy-2-methyl-2-(E)-butenyl 4-diphosphate + H+ + NADPH <=> Dimethylallyl diphosphate + H2O + NADP+ in the cytoplasm. 4-hydroxy-3-methylbut-2-enyl diphosphate reductase (NADP), reversible (EC 1.17.1.2), encoded by C6H66_RS07440. MetaNetX MNXR71767.
- 1-hydroxy-2-methyl-2-(E)-butenyl 4-diphosphate + H+ + NADH => H2O + Isopentenyl diphosphate + NAD+ in the cytoplasm. 1-hydroxy-2-methyl-2-(E)-butenyl 4-diphosphate reductase (ipdp) (EC 1.17.1.2), encoded by C6H66_RS07440. MetaNetX MNXR55660.
- 2-trans,6-trans,10-trans-geranylgeranyl diphosphate(3-) + Isopentenyl diphosphate => all-trans-Pentaprenyl diphosphate + Diphosphate in the cytoplasm. geranylgeranyltranstransferase (EC 2.5.1.81), encoded by C6H66_RS03730. MetaNetX MNXR71442.
- Isopentenyl diphosphate + all-trans-Pentaprenyl diphosphate => all-trans-Hexaprenyl diphosphate + Diphosphate in the cytoplasm. trans-pentaprenyltranstransferase (EC 2.5.1.90), encoded by C6H66_RS03730. MetaNetX MNXR74519.
- all-trans-Hexaprenyl diphosphate + Isopentenyl diphosphate => all-trans-Heptaprenyl diphosphate + Diphosphate in the cytoplasm. trans-hexaprenyltranstransferase (EC 2.5.1.30), encoded by C6H66_RS03730. MetaNetX MNXR69238.
- all-trans-Heptaprenyl diphosphate + Isopentenyl diphosphate => all-trans-Octaprenyl diphosphate + Diphosphate in the cytoplasm. all-trans-Heptaprenyltransferase (EC 2.5.1.90), encoded by C6H66_RS03730. MetaNetX MNXR74518.
- 1-hydroxy-2-methyl-2-(E)-butenyl 4-diphosphate + H+ + NADPH => H2O + Isopentenyl diphosphate + NADP+ in the cytoplasm. isopentenyl-diphosphateNAD(P)+ oxidoreductase (EC 1.17.1.2), encoded by C6H66_RS07440. MetaNetX MNXR57060.
- 2 2-trans,6-trans,10-trans-geranylgeranyl diphosphate(3-) <=> Prephytoene diphosphate + Diphosphate in the cytoplasm. geranylgeranyltransferase (EC 2.5.1.32), encoded by C6H66_RS01175. MetaNetX MNXR71200.
- Prephytoene diphosphate <=> Phytoene + Diphosphate in the cytoplasm. geranylgeranyltransferase (EC 2.5.1.32), encoded by C6H66_RS01175. MetaNetX MNXR8603.
- Prephytoene diphosphate <=> 15-cis-Phytoene + Diphosphate in the cytoplasm. geranylgeranyltransferase (EC 2.5.1.32), encoded by C6H66_RS01175. MetaNetX MNXR15602.
- 4-hydroxybenzoate + all-trans-Nonaprenyl diphosphate; solanesyl diphosphate <=> Nonaprenyl-4-hydroxybenzoate + Diphosphate in the cytoplasm. solanesyl-diphosphate:4-hydroxybenzoate nonaprenyltransferase, encoded by C6H66_RS01030.

Subsystem: Terpenoid backbone biosynthesis